Glycerol degradation via glycerol kinase pathway in Weissella bombi

Class: Polyol metabolism. Proteins placed by automatic annotation (unreviewed entries).

Sub-pathway: sn-glycerol 3-phosphate from glycerol
Step 1 of 1: glycerol kinase (EC 2.7.1.30). Genes: glpK (GA0061074_10335, A0A1C3ZX59), glpK (GA0061074_10454, A0A1C4A7A5)
  glycerol + ATP = sn-glycerol 3-phosphate + ADP + H(+) [RHEA:21644]
